A KEGG organism pathway
Organism: Bordetella petrii (Prokaryotes > Bacteria > Betaproteobacteria > Bordetella)
Projected from a reference pathway through KEGG orthologs, so not all of it need apply to this organism.

Reaction sequence 1
1) Phosphatidylethanolamine => Phosphatidyl-N-methylethanolamine. S-Adenosyl-L-methionine + Phosphatidylethanolamine <=> S-Adenosyl-L-homocysteine + Phosphatidyl-N-methylethanolamine (R02056, EC 2.1.1.17). Catalysed by phosphatidylethanolamine/phosphatidyl-N-methylethanolamine N-methyltransferase: Bpet4324.
2) Phosphatidyl-N-methylethanolamine => Phosphatidyl-N-dimethylethanolamine. S-Adenosyl-L-methionine + Phosphatidyl-N-methylethanolamine <=> S-Adenosyl-L-homocysteine + Phosphatidyl-N-dimethylethanolamine (R03424, EC 2.1.1.71). Catalysed by phosphatidylethanolamine/phosphatidyl-N-methylethanolamine N-methyltransferase: Bpet4324.
3) Phosphatidyl-N-dimethylethanolamine => Phosphatidylcholine. S-Adenosyl-L-methionine + Phosphatidyl-N-dimethylethanolamine <=> S-Adenosyl-L-homocysteine + Phosphatidylcholine (R01320, EC 2.1.1.71). Catalysed by phosphatidylethanolamine/phosphatidyl-N-methylethanolamine N-methyltransferase: Bpet4324.

Reaction sequence 2
1) Phosphatidate => CDP-diacylglycerol. CTP + Phosphatidate <=> Diphosphate + CDP-diacylglycerol (R01799, EC 2.7.7.41). Catalysed by phosphatidate cytidylyltransferase: cdsA (Bpet2530).
2) CDP-diacylglycerol => Phosphatidylserine. CDP-diacylglycerol + L-Serine <=> CMP + Phosphatidylserine (R01800, EC 2.7.8.8). Catalysed by CDP-diacylglycerol---serine O-phosphatidyltransferase: pssA (Bpet1607).
3) Phosphatidylserine => Phosphatidylethanolamine. Phosphatidylserine <=> Phosphatidylethanolamine + CO2 (R02055, EC 4.1.1.65). Catalysed by phosphatidylserine decarboxylase: psd (Bpet2337).

Further reactions
1,2-Diacyl-sn-glycerol => Phosphatidate. ATP + 1,2-Diacyl-sn-glycerol <=> ADP + Phosphatidate (R02240, EC 2.7.1.107). Catalysed by diacylglycerol kinase (ATP): dgkA (Bpet3950).
sn-Glycero-3-phosphocholine => sn-Glycerol 3-phosphate + Choline. sn-Glycero-3-phosphocholine + H2O <=> Choline + sn-Glycerol 3-phosphate (R01030, EC 3.1.4.46). Catalysed by glycerophosphoryl diester phosphodiesterase: ugpQ (Bpet2218).
sn-Glycerol 3-phosphate <=> Glycerone phosphate. sn-Glycerol 3-phosphate + NAD+ <=> Glycerone phosphate + NADH + H+ (R00842, EC 1.1.1.94). Catalysed by glycerol-3-phosphate dehydrogenase (NAD(P)+): gpsA (Bpet4698).
1-Acyl-sn-glycerol 3-phosphate => Phosphatidate. Phosphatidate + CoA <=> 1-Acyl-sn-glycerol 3-phosphate + Acyl-CoA (R02241, EC 2.3.1.51). Catalysed by 1-acyl-sn-glycerol-3-phosphate acyltransferase: Bpet0563, plsC (Bpet0776).
sn-Glycerol 3-phosphate <=> Glycerone phosphate. sn-Glycerol 3-phosphate + NADP+ <=> Glycerone phosphate + NADPH + H+ (R00844, EC 1.1.1.94). Catalysed by glycerol-3-phosphate dehydrogenase (NAD(P)+): gpsA.
sn-Glycerol 3-phosphate <=> Glycerone phosphate. sn-Glycerol 3-phosphate + FAD <=> Glycerone phosphate + FADH2 (R00848, EC 1.1.5.3). Catalysed by glycerol-3-phosphate dehydrogenase: glpA (Bpet2589).
sn-Glycerol 3-phosphate => 1-Acyl-sn-glycerol 3-phosphate. Acyl phosphate + sn-Glycerol 3-phosphate <=> 1-Acyl-sn-glycerol 3-phosphate + Orthophosphate (R12241, EC 2.3.1.275). Catalysed by acyl phosphate:glycerol-3-phosphate acyltransferase: Bpet2550.
sn-Glycero-3-phosphoethanolamine => Ethanolamine + sn-Glycerol 3-phosphate. sn-Glycero-3-phosphoethanolamine + H2O <=> Ethanolamine + sn-Glycerol 3-phosphate (R01470, EC 3.1.4.46). Catalysed by glycerophosphoryl diester phosphodiesterase: ugpQ.
CDP-diacylglycerol => Phosphatidylglycerophosphate. CDP-diacylglycerol + sn-Glycerol 3-phosphate <=> CMP + Phosphatidylglycerophosphate (R01801, EC 2.7.8.5). Catalysed by CDP-diacylglycerol---glycerol-3-phosphate 3-phosphatidyltransferase: pgsA (Bpet3255).
Phosphatidylglycerophosphate => Phosphatidylglycerol. Phosphatidylglycerophosphate + H2O <=> Phosphatidylglycerol + Orthophosphate (R02029, EC 3.1.3.27). Catalysed by phosphatidylglycerophosphatase A: pgpA (Bpet3954).
Phosphatidylglycerol => Cardiolipin. 2 Phosphatidylglycerol <=> Cardiolipin + Glycerol (R07390, EC 2.7.8.-). Catalysed by cardiolipin synthase A/B: Bpet2362, Bpet2713, Bpet3488, Bpet4845.

Name of this pathway: Glycerophospholipid metabolism - Bordetella petrii
KEGG pathway bpt00564
Class: Metabolism > Lipid metabolism

Modules complete in this genome
Phosphatidylcholine (PC) biosynthesis, PE => PC (M00091)
Phosphatidylethanolamine (PE) biosynthesis, PA => PS => PE (M00093)
